A KEGG organism pathway
Organism: Paraburkholderia sp. SOS3 (Prokaryotes > Bacteria > Betaproteobacteria > Paraburkholderia)
Genes are placed on KEGG's reference pathway by orthology. The organism may not use every step.
Only part of this genome's gene assignments is listed here.

Reaction sequence 1 (genes listed for only part of it)
(1) L-Leucine <=> 4-Methyl-2-oxopentanoate. L-Leucine + 2-Oxoglutarate <=> 4-Methyl-2-oxopentanoate + L-Glutamate (R01090, EC 2.6.1.42). Catalysed by branched-chain amino acid aminotransferase: BTO02_03490.
(2) 4-Methyl-2-oxopentanoate + Enzyme N6-(lipoyl)lysine => [Dihydrolipoyllysine-residue (2-methylpropanoyl)transferase] S-(3-methylbutanoyl)dihydrolipoyllysine. Reaction R07601 then R07602.
(3) [Dihydrolipoyllysine-residue (2-methylpropanoyl)transferase] S-(3-methylbutanoyl)dihydrolipoyllysine => 3-Methylbutanoyl-CoA + Enzyme N6-(dihydrolipoyl)lysine. Reaction R04097.
(4) Enzyme N6-(dihydrolipoyl)lysine => Enzyme N6-(lipoyl)lysine. Enzyme N6-(dihydrolipoyl)lysine + NAD+ <=> Enzyme N6-(lipoyl)lysine + NADH + H+ (R07618, EC 1.8.1.4). Catalysed by dihydrolipoyl dehydrogenase: BTO02_09020, BTO02_13295, BTO02_31100.
(5) From the product of step 3: 3-Methylbutanoyl-CoA => 3-Methylcrotonyl-CoA. 3-Methylbutanoyl-CoA + FAD <=> 3-Methylcrotonyl-CoA + FADH2 (R04095, EC 1.3.8.4, 1.3.8.7). Catalysed by acyl-CoA dehydrogenase: BTO02_14275, BTO02_26495; isovaleryl-CoA dehydrogenase: BTO02_31990.
(6) 3-Methylcrotonyl-CoA => 3-Methylglutaconyl-CoA. ATP + 3-Methylcrotonyl-CoA + HCO3- <=> ADP + Orthophosphate + 3-Methylglutaconyl-CoA (R04138, EC 6.4.1.4). Catalysed by 3-methylcrotonyl-CoA carboxylase alpha subunit: BTO02_31975; 3-methylcrotonyl-CoA carboxylase beta subunit: BTO02_31985.
(7) 3-Methylglutaconyl-CoA <=> (S)-3-Hydroxy-3-methylglutaryl-CoA. (S)-3-Hydroxy-3-methylglutaryl-CoA <=> 3-Methylglutaconyl-CoA + H2O (R02085, EC 4.2.1.18). Catalysed by methylglutaconyl-CoA hydratase: BTO02_31980.
(8) (S)-3-Hydroxy-3-methylglutaryl-CoA => Acetoacetate. (S)-3-Hydroxy-3-methylglutaryl-CoA <=> Acetyl-CoA + Acetoacetate (R01360, EC 4.1.3.4). Catalysed by hydroxymethylglutaryl-CoA lyase: BTO02_01950, BTO02_05815, BTO02_21160.

Further reactions
* (R)-Methylmalonyl-CoA <=> Succinyl-CoA (R00833, EC 5.4.99.2). Catalysed by methylmalonyl-CoA mutase: BTO02_28940.
* (S)-2-Methylbutanoyl-CoA => 2-Methylbut-2-enoyl-CoA. (S)-2-Methylbutanoyl-CoA + Acceptor <=> 2-Methylbut-2-enoyl-CoA + Reduced acceptor (R03172, EC 1.3.8.1, 1.3.8.7). Catalysed by butyryl-CoA dehydrogenase: BTO02_02000; acyl-CoA dehydrogenase: BTO02_14275, BTO02_26495.
* 2-Methylbut-2-enoyl-CoA => (2S,3S)-3-Hydroxy-2-methylbutanoyl-CoA. (2S,3S)-3-Hydroxy-2-methylbutanoyl-CoA <=> 2-Methylbut-2-enoyl-CoA + H2O (R04204, EC 4.2.1.17). Catalysed by enoyl-CoA hydratase: BTO02_18420.
* 2-Methylacetoacetyl-CoA => Propanoyl-CoA + Acetyl-CoA. Propanoyl-CoA + Acetyl-CoA <=> CoA + 2-Methylacetoacetyl-CoA (R00927, EC 2.3.1.16). Catalysed by acetyl-CoA acyltransferase: BTO02_03040.
* Acetyl-CoA <=> Acetoacetyl-CoA. 2 Acetyl-CoA <=> CoA + Acetoacetyl-CoA (R00238, EC 2.3.1.16, 2.3.1.9). Catalysed by acetyl-CoA C-acetyltransferase: BTO02_02010, BTO02_12460, BTO02_12495, BTO02_24690; acetyl-CoA acyltransferase: BTO02_03040.
* 2-Methylpropanoyl-CoA => 2-Methylprop-2-enoyl-CoA. 2-Methylpropanoyl-CoA + Acceptor <=> 2-Methylprop-2-enoyl-CoA + Reduced acceptor (R02661, EC 1.3.8.1, 1.3.8.7). Catalysed by butyryl-CoA dehydrogenase: BTO02_02000; acyl-CoA dehydrogenase: BTO02_14275, BTO02_26495.
* 2-Methylprop-2-enoyl-CoA => (S)-3-Hydroxyisobutyryl-CoA. 2-Methylprop-2-enoyl-CoA + H2O <=> (S)-3-Hydroxyisobutyryl-CoA (R04224, EC 4.2.1.17). Catalysed by enoyl-CoA hydratase: BTO02_18420.
* (S)-3-Hydroxyisobutyrate <=> (S)-Methylmalonate semialdehyde. (S)-3-Hydroxyisobutyrate + NAD+ <=> (S)-Methylmalonate semialdehyde + NADH + H+ (R05066, EC 1.1.1.31). Catalysed by 3-hydroxyisobutyrate dehydrogenase: BTO02_17295, BTO02_31635.
* (S)-Methylmalonate semialdehyde => Methylmalonate. (S)-Methylmalonate semialdehyde + NAD+ + H2O <=> Methylmalonate + NADH + H+ (R03869, EC 1.2.1.3). Catalysed by aldehyde dehydrogenase (NAD+): BTO02_05855, BTO02_06860, BTO02_07740, BTO02_07880, BTO02_10215, BTO02_10260, BTO02_10455, BTO02_17310, BTO02_21265, BTO02_27055, BTO02_32265.
* 3-Methylcrotonyl-CoA <=> 3-Hydroxyisovaleryl-CoA. 3-Hydroxyisovaleryl-CoA <=> 3-Methylcrotonyl-CoA + H2O (R04137, EC 4.2.1.17). Catalysed by enoyl-CoA hydratase: BTO02_18420.
* Acetoacetate <=> Acetoacetyl-CoA. Succinyl-CoA + Acetoacetate <=> Succinate + Acetoacetyl-CoA (R00410, EC 2.8.3.5). Catalysed by 3-oxoacid CoA-transferase subunit A: BTO02_08435; 3-oxoacid CoA-transferase subunit B: BTO02_08440.
* L-Valine <=> 3-Methyl-2-oxobutanoic acid. L-Valine + 2-Oxoglutarate <=> 3-Methyl-2-oxobutanoic acid + L-Glutamate (R01214, EC 2.6.1.42). Catalysed by branched-chain amino acid aminotransferase: BTO02_03490.
* 2-Methyl-3-oxopropanoate => Propanoyl-CoA. 2-Methyl-3-oxopropanoate + CoA + NAD+ <=> Propanoyl-CoA + CO2 + NADH + H+ (R00922, EC 1.2.1.27). Catalysed by malonate-semialdehyde dehydrogenase (acetylating) / methylmalonate-semialdehyde dehydrogenase: BTO02_00590, BTO02_26080.
* L-Isoleucine <=> (S)-3-Methyl-2-oxopentanoic acid. L-Isoleucine + 2-Oxoglutarate <=> (S)-3-Methyl-2-oxopentanoic acid + L-Glutamate (R02199, EC 2.6.1.42). Catalysed by branched-chain amino acid aminotransferase: BTO02_03490.
* L-3-Aminoisobutanoate <=> (S)-Methylmalonate semialdehyde. L-Alanine + (S)-Methylmalonate semialdehyde <=> Pyruvate + L-3-Aminoisobutanoate (R04187, EC 2.6.1.18). Catalysed by beta-alanine--pyruvate transaminase: BTO02_07365.

This pathway is Valine, leucine and isoleucine degradation - Paraburkholderia sp. SOS3.
KEGG pathway para00280
Class: Metabolism > Amino acid metabolism
